Organism: Arabidopsis thaliana
Source: PlantRegMap

Targets with a motif in open or footprinted chromatin (92):
MIR400, AT4G38100, AT1G77800, AT5G41774, AT2G33180, AT1G19000, AT3G25260, AK-LYS1, AT4G13110, SPPL4, AT3G03020, AT4G30650, AT5G15810, CAMBP25, AT5G47070, U2AF35B, EID1, AT3G18215, UBP1A, AT4G30660, AT2G03280, FAAH, AT3G03010, AT1G12211, AT5G01720,
SPDS2, CYCD3;2, ZW18, RPS5, MDH, AT3G19274, GOS12, AT1G01500, AT2G42330, NF-YB12, MIR169h, AT5G52070, SEN1, AT3G18210, AT3G20280, RAD4, cPT5, AT2G16630, CLE40, MTM2, GLX2-5, AT1G19115, AT5G01732, MYC2, AT1G32583,
AT5G11330, AT1G21560, AT5G11340, CCX4, AT3G25210, AT3G07720, AT5G36290, TDX, AT1G27060, EMB2766, PA200, AT3G07710, LON4, AT3G04500, CHR18, WRKY31, PRA1.E, RARE1, SR1, AT2G47850, AT3G17770, AT4G28140, PAB6, AT3G54085, AT1G14160,
AT5G08010, AT5G15802, AGL8, AT2G41550, AT3G18950, BGLU11, AT1G48315, AT5G05800, AT4G35030, FIP2, AT3G13335, MC6, AT4G32295, ECA2, AT1G62780, PHS1, SS3

Regulon: SPL1 targets
Transcription factor gene: AT2G47070
